Organism: Carica papaya
Source: MapMan bin assignment (PLAZA 5.0)

Genes assigned to this bin (1):
- Cpa.g.sc286.7

MapMan bin: Protein biosynthesis > organelle machinery > plastidial ribosome > plastidial ribosome-associated proteins > ribosome biogenesis factor (CRASS)
Identifier: 17.7.2.3.3
Parent bin: Protein biosynthesis > organelle machinery > plastidial ribosome > plastidial ribosome-associated proteins
